# Meiosis - yeast - Aspergillus flavus
KEGG pathway afv04113
Organism: Aspergillus flavus (Eukaryotes > Fungi > Ascomycetes > Eurotiomycetes)
The steps and any description are KEGG's general ones. This genome's genes are matched to them by orthology.
Class: Cellular Processes > Cell growth and death

[Interactions and regulation (reference wiring, genes placed by orthology)]
  D-Glucose is linked to AFLA_002295 [GNAI]/AFLA_002318 [GNAI] (relation type not given).
  AFLA_002295 [GNAI]/AFLA_002318 [GNAI] activates AFLA_012632 [adenylate cyclase].
  AFLA_000923 [KRAS]/AFLA_005569 [KRAS]/AFLA_008311 [KRAS] activates AFLA_012632 [adenylate cyclase].
  AFLA_011033 [HRAD1] binds AFLA_014278 [HRAD17].
  The complex of AFLA_010018 [MAD2] + AFLA_002240 [MAD1] inhibits the complex of AFLA_010590 [APC1] group (AFLA_010590 [APC1], AFLA_001358 [APC2], AFLA_008232 [APC3], AFLA_003966 [APC4], AFLA_010564 [APC5], AFLA_011820 [APC6], AFLA_011802 [APC8], AFLA_003955 [APC10], AFLA_013768 [APC11]) + AFLA_001189 [CDC20].
  AFLA_005857 [PKA]/AFLA_009425 [PKA] activates AFLA_008298 [EFG1] by phosphorylation.
  AFLA_008319 [SWE1] inhibits AFLA_001560 [CDC28]/AFLA_012384 [CDC28] by phosphorylation.
  AFLA_003064 [ESP1] inhibits the complex of AFLA_006168 [SMC3] + AFLA_002150 [REC8] + AFLA_001910 [STAG1_2] and AFLA_000894 [CDC14].
  AFLA_000894 [CDC14] indirectly activates AFLA_001560 [CDC28]/AFLA_012384 [CDC28].
  AFLA_003064 [ESP1] inhibits the complex of AFLA_006168 [SMC3] + AFLA_002150 [REC8] + AFLA_001910 [STAG1_2].
  AFLA_005857 [PKA]/AFLA_009425 [PKA] inhibits AFLA_002138 [RIM15] by phosphorylation.
  AFLA_001560 [CDC28]/AFLA_012384 [CDC28] activates AFLA_002896 [CDC6] by phosphorylation.
  AFLA_002896 [CDC6] binds AFLA_008829 [ORC1] group (AFLA_008829 [ORC1], AFLA_005244 [ORC2], AFLA_013484 [ORC3], AFLA_005742 [ORC4], AFLA_003663 [ORC5], AFLA_006588 [ORC6]).
  AFLA_008829 [ORC1] group binds AFLA_011811 [MCM5] group (AFLA_011811 [MCM5], AFLA_008024 [MCM7], AFLA_008184 [MCM4], AFLA_002445 [MCM2], AFLA_000715 [MCM3], AFLA_013918 [MCM6]).
  The complex of AFLA_011817 [PPP2R5] + AFLA_010975 [PPP2R1]/AFLA_001866 [PPP2C] indirectly activates AFLA_002150 [REC8].
  AFLA_004009 [CDC45] binds AFLA_011811 [MCM5] group.
  The complex of AFLA_010626 [CDC7] + AFLA_012729 [DBF4] activates AFLA_011811 [MCM5] group by phosphorylation.

[Genes]
  AFLA_008011: hypothetical protein [K07203; EC 2.7.11.1]
  AFLA_001560: hypothetical protein [K04563; EC 2.7.11.22]
  AFLA_012384: hypothetical protein [K04563; EC 2.7.11.22]
  AFLA_000126: hypothetical protein [K08139]
  AFLA_002854: hypothetical protein [K08139]
  AFLA_005510: hypothetical protein [K08139]
  AFLA_005785: hypothetical protein [K08139]
  AFLA_008601: hypothetical protein [K08139]
  AFLA_010403: hypothetical protein [K08139]
  AFLA_013668: hypothetical protein [K08139]
  AFLA_005283: hypothetical protein [K12761; EC 2.7.11.1]
  AFLA_002295: hypothetical protein [K04630]
  AFLA_002318: hypothetical protein [K04630]
  AFLA_000923: hypothetical protein [K07827]
  AFLA_005569: hypothetical protein [K07827]
  AFLA_008311: hypothetical protein [K07827]
  AFLA_012632: hypothetical protein [K01768; EC 4.6.1.1]
  AFLA_005857: hypothetical protein [K04345; EC 2.7.11.11]
  AFLA_009425: hypothetical protein [K04345; EC 2.7.11.11]
  AFLA_008298: hypothetical protein [K12763]
  AFLA_006021: hypothetical protein [K12765; EC 2.7.11.1]
  AFLA_002896: hypothetical protein [K02213]
  AFLA_008829: hypothetical protein [K02603]
  AFLA_005244: hypothetical protein [K02604]
  AFLA_013484: hypothetical protein [K02605]
  AFLA_005742: hypothetical protein [K02606]
  AFLA_003663: hypothetical protein [K02607]
  AFLA_006588: hypothetical protein [K02608]
  AFLA_002445: hypothetical protein [K02540; EC 5.6.2.3]
  AFLA_000715: hypothetical protein [K02541; EC 5.6.2.3]
  AFLA_008184: hypothetical protein [K02212; EC 5.6.2.3]
  AFLA_011811: hypothetical protein [K02209; EC 5.6.2.3]
  AFLA_013918: hypothetical protein [K02542; EC 5.6.2.3]
  AFLA_008024: hypothetical protein [K02210; EC 5.6.2.3]
  AFLA_004009: hypothetical protein [K06628]
  AFLA_010626: hypothetical protein [K02214; EC 2.7.11.1]
  AFLA_012729: hypothetical protein [K02309]
  AFLA_002138: hypothetical protein [K12767; EC 2.7.11.36]
  AFLA_012043: hypothetical protein [K10878]
  AFLA_009081: hypothetical protein [K10872]
  AFLA_000894: hypothetical protein [K06639; EC 3.1.3.16, 3.1.3.48]
  AFLA_004348: hypothetical protein [K06269; EC 3.1.3.16]
  AFLA_004863: hypothetical protein [K06269; EC 3.1.3.16]
  AFLA_008319: hypothetical protein [K03114; EC 2.7.11.1]
  AFLA_011033: hypothetical protein [K02830; EC 3.1.11.2]
  AFLA_014278: hypothetical protein [K06662]
  AFLA_001250: hypothetical protein [K02216; EC 2.7.11.1]
  AFLA_003064: hypothetical protein [K02365; EC 3.4.22.49]
  AFLA_006168: hypothetical protein [K06669]
  AFLA_002150: hypothetical protein [K12780]
  AFLA_001910: hypothetical protein [K06671]
  AFLA_010018: hypothetical protein [K02537]
  AFLA_002240: hypothetical protein [K06679]
  AFLA_010590: hypothetical protein [K03348]
  AFLA_001358: hypothetical protein [K03349]
  AFLA_008232: hypothetical protein [K03350]
  AFLA_003966: hypothetical protein [K03351]
  AFLA_010564: hypothetical protein [K03352]
  AFLA_011820: hypothetical protein [K03353]
  AFLA_011802: hypothetical protein [K03355]
  AFLA_003955: hypothetical protein [K03357]
  AFLA_013768: hypothetical protein [K03358]
  AFLA_001189: hypothetical protein [K03363]
  AFLA_001574: hypothetical protein [K02178; EC 2.7.11.1]
  AFLA_011817: hypothetical protein [K11584]
  AFLA_001866: hypothetical protein [K04382; EC 3.1.3.16]
  AFLA_010975: hypothetical protein [K03456]
